Amino acids and related molecules in Eisenibacter elegans DSM 3317
Subsystem of EMBL GEMs Eisenibacter elegans DSM 3317, a genome-scale metabolic model of Eisenibacter elegans DSM 3317. It holds 7 reactions and 5 genes.
The model file names no subsystems; reactions are grouped by the subsystem or pathway that their identifiers have in BiGG, VMH, KEGG or MetaCyc, so a group may be only a fragment of its pathway.

reaction | equation | compartment | EC | gene rule | PMID
Imidazole glycerol 3 phosphate synthase | L-Glutamine + 5-[(5-phospho-1-deoxyribulos-1-ylamino)methylideneamino]-1-(5-phosphoribosyl)imidazole-4-carboxamide -> 5-Amino-1-(5-Phospho-D-ribosyl)imidazole-4-carboxamide + D-erythro-1-(Imidazol-4-yl)glycerol 3-phosphate + L-Glutamate + 2 H+ | cytosol | 2.4.2.-, 4.1.3.-, 4.3.2. | WP_027000609.1 | -
Imidazolonepropionase | H2O + 4-Imidazolone-5-propanoate -> N-Formimidoyl-L-glutamate | cytosol | 3.5.2, 3.5.2.7 | WP_027000406.1 | -
Phosphoribosyl AMP cyclohydrolase | H+ + H2O + 1-(5-Phosphoribosyl)-AMP -> 1-(5-Phosphoribosyl)-5-[(5-phosphoribosylamino)methylideneamino]imidazole-4-carboxamide | cytosol | 3.5.4.19 | WP_035727674.1 | -
O succinylhomoserine lyase  methanethiol | O-Succinyl-L-homoserine + Methanethiol -> H+ + L-Methionine + Succinate | cytosol | 4.2.99.9 | - | -
L methionine S oxide reductase  H2O2 | Hydrogen peroxide + L-Methionine -> H2O + L Methionine S oxide | cytosol | - | WP_035727476.1 | -
L methionine S oxide reductase  trdrd | Reduced thioredoxin + L Methionine S oxide -> H2O + L-Methionine + Oxidized thioredoxin | cytosol | 1.8.4.13, 1.8.4.14 | WP_035727476.1 | -
Tryptophanase  L cysteine | L-Cysteine + H2O -> H+ + Hydrogen sulfide + Ammonium + Pyruvate | cytosol | 4.4.1.1, 4.4.1.28, 4.4.1.8 | WP_026998586.1 | -

Genes: WP_027000609.1, WP_027000406.1, WP_035727476.1, WP_035727674.1, WP_026998586.1